Organism: Novosphingobium piscinae. Proteins placed by automatic annotation (unreviewed entries).

Member: thymidylate synthase (EC 2.1.1.45). Genes: thyA (H7F53_03315, A0A7X1KP01)
  dUMP + (6R)-5,10-methylene-5,6,7,8-tetrahydrofolate = 7,8-dihydrofolate + dTMP [RHEA:12104]

Pathway: dTTP biosynthesis (pyrimidine metabolism) in Novosphingobium piscinae.
